Type V secretion system in Kordia SMS9

Genome GCF_003352465.1 (Bacteroidota); 1 of 4 orthologous groups present.

- TamB, Autotransporter translocation and assembly protein TamB (COG2911): KORDIASMS9_RS20235 (WP_240321094.1, 1488 aa)
Not found in this genome: FhaC (COG2831), Hia (COG5295), EstA (COG5571)
